Organism: Granulicatella adiacens ATCC 49175. Proteins placed by automatic annotation (unreviewed entries).

Sub-pathway: UDP from UMP (UMPK route)
Step 1 of 1: UMP kinase (EC 2.7.4.22). Genes: pyrH (HMPREF0444_0414, C8NER9)
  UMP + ATP = UDP + ADP [RHEA:24400]

Pathway: CTP biosynthesis via de novo pathway (pyrimidine metabolism) in Granulicatella adiacens ATCC 49175.
